Secondary metabolism > terpenoids > methylerythritol phosphate (MEP) pathway > 2-C-methyl-D-erythritol 2,4-cyclodiphosphate synthase
Hordeum vulgare, MapMan bin assignment (PLAZA 5.0)

Identifier: 9.1.2.6
Parent bin: Secondary metabolism > terpenoids > methylerythritol phosphate (MEP) pathway

Genes assigned to this bin (1):
- Horvu_MOREX_6H01G394400
